G._dulcis_SBML_model (Drrachelmoore/Gloeocapsopsis_dulcis-GEM): Valine, leucine and isoleucine degradation
Organism: Gloeocapsopsis dulcis
4 reactions.
The model file names no subsystems; reactions are grouped by the subsystem or pathway that their identifiers have in BiGG, VMH, KEGG or MetaCyc, so a group may be only a fragment of its pathway.

reaction | equation | compartment | EC | gene rule | PMID
(2S,3S)-3-hydroxy-2-methylbutanoyl-CoA:NAD+ oxidoreductase | NAD + 2-methyl-3-hydroxy-butyryl-CoA ⇌ NADH + H+ + 2-Methylacetoacetyl-CoA | cytosol | 1.1.1.178, 1.1.1.35 | - | -
L-Valine:2-oxoglutarate aminotransferase | 2-Oxoglutarate + L-Valine ⇌ L-Glutamate + 3-Methyl-2-oxobutanoate | cytosol | 2.6.1.42, 2.6.1.6 | - | -
L-Leucine:2-oxoglutarate aminotransferase | 2-Oxoglutarate + L-Leucine ⇌ L-Glutamate + 4MOP | cytosol | 2.6.1.67, 2.6.1.42, 2.6.1.6 | - | -
L-Isoleucine:2-oxoglutarate aminotransferase | 2-Oxoglutarate + L-Isoleucine ⇌ L-Glutamate + 3MOP | cytosol | 2.6.1.42 | - | -